# Citrate cycle (TCA cycle) - Drosophila virilis
KEGG pathway dvi00020
Organism: Drosophila virilis (Eukaryotes > Animals > Insects > Diptera)
Derived from the reference map by orthology, which does not show that the pathway is active here.
Class: Metabolism > Carbohydrate metabolism

The citrate cycle (TCA cycle, Krebs cycle) is an important aerobic pathway for the final steps of the oxidation of carbohydrates and fatty acids. The cycle starts with acetyl-CoA, the activated form of acetate, derived from glycolysis and pyruvate oxidation for carbohydrates and from beta oxidation of fatty acids. The two-carbon acetyl group in acetyl-CoA is transferred to the four-carbon compound of oxaloacetate to form the six-carbon compound of citrate. In a series of reactions two carbons in citrate are oxidized to CO2 and the reaction pathway supplies NADH for use in the oxidative phosphorylation and other metabolic processes. The pathway also supplies important precursor metabolites including 2-oxoglutarate. At the end of the cycle the remaining four-carbon part is transformed back to oxaloacetate. According to the genome sequence data, many organisms seem to lack genes for the full cycle, but contain genes for specific segments.

## Citrate cycle (TCA cycle, Krebs cycle) (module M00009, complete in this genome)
1. Acetyl-CoA + Oxaloacetate <=> Citrate. Citrate + CoA <=> Acetyl-CoA + H2O + Oxaloacetate (R00351, EC 2.3.3.1). Catalysed by citrate synthase: kdn (6633238).
2. Citrate <=> Isocitrate. Citrate <=> cis-Aconitate + H2O (R01325, EC 4.2.1.3). Catalysed by aconitate hydratase: mAcon1 (6627470), Irp-1B (6629407), mAcon2 (6630322). Then: Isocitrate <=> cis-Aconitate + H2O (R01900, EC 4.2.1.3). Catalysed by aconitate hydratase: mAcon1, Irp-1B, mAcon2. Alternatively: Citrate <=> Isocitrate (R01324, EC 4.2.1.3). Catalysed by aconitate hydratase: mAcon1, Irp-1B, mAcon2.
3. Isocitrate => 2-Oxoglutarate. Isocitrate + NADP+ <=> Oxalosuccinate + NADPH + H+ (R01899, EC 1.1.1.42). Catalysed by isocitrate dehydrogenase: Idh (6623482). Then: Oxalosuccinate <=> 2-Oxoglutarate + CO2 (R00268, EC 1.1.1.42). Catalysed by isocitrate dehydrogenase: Idh. Alternatively: Isocitrate + NADP+ <=> 2-Oxoglutarate + CO2 + NADPH + H+ (R00267, EC 1.1.1.42). Catalysed by isocitrate dehydrogenase: Idh. Alternatively: Isocitrate + NAD+ <=> 2-Oxoglutarate + CO2 + NADH + H+ (R00709, EC 1.1.1.41). Catalysed by isocitrate dehydrogenase (NAD+): 6623460, 6627213, Idh3b (6631084), Idh3g (6632982), Idh3a (6634673).
4. 2-Oxoglutarate + Enzyme N6-(lipoyl)lysine => [Dihydrolipoyllysine-residue succinyltransferase] S-succinyldihydrolipoyllysine. 2-Oxoglutarate + Thiamin diphosphate <=> 3-Carboxy-1-hydroxypropyl-ThPP + CO2 (R00621, EC 1.2.4.2). Catalysed by 2-oxoglutarate dehydrogenase E1 component: Ogdh (6622753), 6624668. Then: 3-Carboxy-1-hydroxypropyl-ThPP + Enzyme N6-(lipoyl)lysine <=> [Dihydrolipoyllysine-residue succinyltransferase] S-succinyldihydrolipoyllysine + Thiamin diphosphate (R03316, EC 1.2.4.2). Catalysed by 2-oxoglutarate dehydrogenase E1 component: Ogdh, 6624668. Alternatively: 2-Oxoglutarate + Enzyme N6-(lipoyl)lysine <=> [Dihydrolipoyllysine-residue succinyltransferase] S-succinyldihydrolipoyllysine + CO2 (R01700, EC 1.2.4.2). Catalysed by 2-oxoglutarate dehydrogenase E1 component: Ogdh, 6624668.
5. [Dihydrolipoyllysine-residue succinyltransferase] S-succinyldihydrolipoyllysine <=> Succinyl-CoA + Enzyme N6-(dihydrolipoyl)lysine. Succinyl-CoA + Enzyme N6-(dihydrolipoyl)lysine <=> CoA + [Dihydrolipoyllysine-residue succinyltransferase] S-succinyldihydrolipoyllysine (R02570, EC 2.3.1.61). Catalysed by 2-oxoglutarate dehydrogenase E2 component (dihydrolipoamide succinyltransferase): 6630597.
6. Enzyme N6-(dihydrolipoyl)lysine <=> Enzyme N6-(lipoyl)lysine. Enzyme N6-(dihydrolipoyl)lysine + NAD+ <=> Enzyme N6-(lipoyl)lysine + NADH + H+ (R07618, EC 1.8.1.4). Catalysed by dihydrolipoyl dehydrogenase: 6624439.
7. Succinyl-CoA <=> Succinate. GTP + Succinate + CoA <=> GDP + Orthophosphate + Succinyl-CoA (R00432, EC 6.2.1.4). Catalysed by succinyl-CoA synthetase alpha subunit: Scsalpha1 (6624548); succinyl-CoA synthetase beta subunit: ScsbetaG (6623924), ScsbetaA (6630553). Alternatively: ITP + Succinate + CoA <=> IDP + Orthophosphate + Succinyl-CoA (R00727, EC 6.2.1.4). Catalysed by succinyl-CoA synthetase alpha subunit: Scsalpha1; succinyl-CoA synthetase beta subunit: ScsbetaG, ScsbetaA.
8. Succinate <=> Fumarate. Quinone + Succinate <=> Hydroquinone + Fumarate (R02164, EC 1.3.5.1). Catalysed by succinate dehydrogenase (ubiquinone) flavoprotein subunit: SdhAL (6624467), SdhA (6625273); succinate dehydrogenase (ubiquinone) iron-sulfur subunit: SdhB (6625717); succinate dehydrogenase (ubiquinone) cytochrome b560 subunit: SdhC (6630263); succinate dehydrogenase (ubiquinone) membrane anchor subunit: SdhD (6630781).
9. Fumarate <=> (S)-Malate. (S)-Malate <=> Fumarate + H2O (R01082, EC 4.2.1.2). Catalysed by fumarate hydratase, class II: 6623097, Fum1 (6633554), 6633555.
10. (S)-Malate <=> Oxaloacetate. (S)-Malate + NAD+ <=> Oxaloacetate + NADH + H+ (R00342, EC 1.1.1.37). Catalysed by malate dehydrogenase: Mdh1 (6629059); malate dehydrogenase: Mdh2 (6630367).

## Pyruvate oxidation, pyruvate => acetyl-CoA (module M00307, complete in this genome)
1. Pyruvate + Thiamin diphosphate => 2-(alpha-Hydroxyethyl)thiamine diphosphate. Pyruvate + Thiamin diphosphate <=> 2-(alpha-Hydroxyethyl)thiamine diphosphate + CO2 (R00014, EC 1.2.4.1). Catalysed by pyruvate dehydrogenase E1 component subunit alpha: 6627923, 6631721, Pdha (6631722); pyruvate dehydrogenase E1 component subunit beta: Pdhb (6630477).
2. 2-(alpha-Hydroxyethyl)thiamine diphosphate + Enzyme N6-(lipoyl)lysine <=> [Dihydrolipoyllysine-residue acetyltransferase] S-acetyldihydrolipoyllysine + Thiamin diphosphate (R03270, EC 1.2.4.1). Catalysed by pyruvate dehydrogenase E1 component subunit alpha: 6627923, 6631721, Pdha; pyruvate dehydrogenase E1 component subunit beta: Pdhb.
3. [Dihydrolipoyllysine-residue acetyltransferase] S-acetyldihydrolipoyllysine <=> Acetyl-CoA + Enzyme N6-(dihydrolipoyl)lysine. Acetyl-CoA + Enzyme N6-(dihydrolipoyl)lysine <=> CoA + [Dihydrolipoyllysine-residue acetyltransferase] S-acetyldihydrolipoyllysine (R02569, EC 2.3.1.12). Catalysed by pyruvate dehydrogenase E2 component (dihydrolipoyllysine-residue acetyltransferase): muc (6628476).
- Alternative to steps 1-3: Pyruvate => Acetyl-CoA. Pyruvate + CoA + NAD+ <=> Acetyl-CoA + CO2 + NADH + H+ (R00209, EC 1.2.1.104). Catalysed by pyruvate dehydrogenase E1 component subunit alpha: 6627923, 6631721, Pdha; pyruvate dehydrogenase E1 component subunit beta: Pdhb; dihydrolipoyl dehydrogenase: 6624439; pyruvate dehydrogenase E2 component (dihydrolipoyllysine-residue acetyltransferase): muc.
4. Enzyme N6-(dihydrolipoyl)lysine <=> Enzyme N6-(lipoyl)lysine. Reaction R07618 (6624439), as in step 6 of module M00009.

## Further reactions
- Acetyl-CoA + Oxaloacetate <=> Citrate. ATP + Citrate + CoA <=> ADP + Orthophosphate + Acetyl-CoA + Oxaloacetate (R00352, EC 2.3.3.8). Catalysed by ATP citrate (pro-S)-lyase: ATPCL (6627274).
- Oxaloacetate => Phosphoenolpyruvate. GTP + Oxaloacetate <=> GDP + Phosphoenolpyruvate + CO2 (R00431, EC 4.1.1.32). Catalysed by phosphoenolpyruvate carboxykinase (GTP): Pepck2 (6624794), Pepck1 (6624795).
- Oxaloacetate => Phosphoenolpyruvate. ITP + Oxaloacetate <=> IDP + Phosphoenolpyruvate + CO2 (R00726, EC 4.1.1.32). Catalysed by phosphoenolpyruvate carboxykinase (GTP): Pepck2, Pepck1.
- Pyruvate => Oxaloacetate. ATP + Pyruvate + HCO3- <=> ADP + Orthophosphate + Oxaloacetate (R00344, EC 6.4.1.1). Catalysed by pyruvate carboxylase: 6626118, 6626119.

## Compounds on the reference map, across all species
Pyruvate; Acetyl-CoA; 2-Oxoglutarate; Oxaloacetate; Succinate; Thiamin diphosphate; Phosphoenolpyruvate; Succinyl-CoA; Fumarate; (S)-Malate; Citrate; Isocitrate; cis-Aconitate; 2-(alpha-Hydroxyethyl)thiamine diphosphate; Oxalosuccinate; 3-Carboxy-1-hydroxypropyl-ThPP; Enzyme N6-(lipoyl)lysine; Enzyme N6-(dihydrolipoyl)lysine; [Dihydrolipoyllysine-residue succinyltransferase] S-succinyldihydrolipoyllysine; [Dihydrolipoyllysine-residue acetyltransferase] S-acetyldihydrolipoyllysine

## Modules complete in this genome
- Citrate cycle, first carbon oxidation, oxaloacetate => 2-oxoglutarate (M00010)
- Citrate cycle, second carbon oxidation, 2-oxoglutarate => oxaloacetate (M00011)
- Gluconeogenesis, oxaloacetate => fructose-6P (M00003)
- Citrate cycle (TCA cycle, Krebs cycle) (M00009)
- Pyruvate oxidation, pyruvate => acetyl-CoA (M00307)

## Related pathways
- Glycolysis / Gluconeogenesis; Ascorbate and aldarate metabolism; Fatty acid biosynthesis; Fatty acid elongation; Fatty acid degradation; Oxidative phosphorylation; Arginine biosynthesis; Alanine, aspartate and glutamate metabolism; Valine, leucine and isoleucine degradation; Tyrosine metabolism; D-Amino acid metabolism; Glyoxylate and dicarboxylate metabolism
